Target: AI467606
Organism: Mus musculus (translated from human by orthology)
Identifier: Q8C708
Protein name: Transmembrane protein C16orf54 homolog

Regulation collected from pathway and interaction resources:
1. Runx1 induces transcription of AI467606 [Pavlidis2021; PMID 21498670]